Organism: Williamsia limnetica. Proteins placed by automatic annotation (unreviewed entries).

Sub-pathway: L-ectoine from L-aspartate 4-semialdehyde
Step 1 of 3: diaminobutyrate--2-oxoglutarate transaminase (EC 2.6.1.76). Genes: DFR67_114105 (A0A318RJN6)
  L-2,4-diaminobutanoate + 2-oxoglutarate = L-aspartate 4-semialdehyde + L-glutamate [RHEA:11160]
Step 2 of 3: diaminobutyrate acetyltransferase (EC 2.3.1.178). Genes: ectA (DFR67_114106, A0A318RW73)
  L-2,4-diaminobutanoate + acetyl-CoA = (2S)-4-acetamido-2-aminobutanoate + CoA + H(+) [RHEA:16901]
Step 3 of 3: ectoine synthase (EC 4.2.1.108). Genes: ectC (DFR67_114104, A0A318RJP5)
  (2S)-4-acetamido-2-aminobutanoate = L-ectoine + H2O [RHEA:17281]

Pathway: ectoine biosynthesis (amine and polyamine biosynthesis) in Williamsia limnetica.
